Transport, extracellular in Capnocytophaga haemolytica CCUG 32990
Subsystem of EMBL GEMs Capnocytophaga haemolytica CCUG 32990, a genome-scale metabolic model of Capnocytophaga haemolytica CCUG 32990. It holds 33 reactions and 9 genes.
The model file names no subsystems; reactions are grouped by the subsystem or pathway that their identifiers have in BiGG, VMH, KEGG or MetaCyc, so a group may be only a fragment of its pathway.

1. Acetaldehyde reversible transport
   Acetaldehyde [extracellular space] <-> Acetaldehyde [cytosol]
   Genes: none (spontaneous)

2. D arabinose reversible transport
   D Arabinose [extracellular space] <-> D Arabinose [cytosol]

3. ARGtiDF
   L-Arginine [extracellular space] <-> L-Arginine [cytosol]

4. L-asparate transport via proton symport (3 H)
   L-Aspartate [extracellular space] + 3 H+ [extracellular space] -> L-Aspartate [cytosol] + 3 H+ [cytosol]
   Genes: WP_066432002.1

5. Benzoate transport (diffusion)
   Benzoate [extracellular space] <-> Benzoate [cytosol]
   Genes: none (spontaneous)

6. CO2 transporter via diffusion
   CO2 [extracellular space] <-> CO2 [cytosol]
   Genes: none (spontaneous)

7. Deoxyadenosine transport in via proton symport
   Deoxyadenosine [extracellular space] + H+ [extracellular space] -> Deoxyadenosine [cytosol] + H+ [cytosol]
   Genes: WP_066432049.1

8. Deoxycytidine transport in via proton symport
   Deoxycytidine [extracellular space] + H+ [extracellular space] -> Deoxycytidine [cytosol] + H+ [cytosol]
   Genes: WP_066432049.1

9. D lactate transport via proton symport
   H+ [extracellular space] + D-Lactate [extracellular space] <-> H+ [cytosol] + D-Lactate [cytosol]
   Genes: WP_066427828.1

10. Deoxyuridine transport in via proton symport
   Deoxyuridine [extracellular space] + H+ [extracellular space] -> Deoxyuridine [cytosol] + H+ [cytosol]
   Genes: WP_066432049.1

11. Fumarate transport via proton symport (3 H)
   Fumarate [extracellular space] + 3 H+ [extracellular space] -> Fumarate [cytosol] + 3 H+ [cytosol]
   Genes: WP_066432002.1

12. D-glucose transport in via proton symport
   D-Glucose [extracellular space] + H+ [extracellular space] -> D-Glucose [cytosol] + H+ [cytosol]
   Genes: WP_066428267.1

13. Glycolate transport via proton symport, reversible
   Glycolate [extracellular space] + H+ [extracellular space] <-> Glycolate [cytosol] + H+ [cytosol]
   Genes: WP_066427828.1

14. H2O transport via diffusion
   H2O [extracellular space] <-> H2O [cytosol]
   Genes: none (spontaneous)

15. H2St
   Hydrogen sulfide [extracellular space] <-> Hydrogen sulfide [cytosol]
   Genes: none (spontaneous)

16. Indole transport via proton symport, reversible
   H+ [extracellular space] + Indole [extracellular space] <-> H+ [cytosol] + Indole [cytosol]

17. Potassium reversible transport  via proton symport
   H+ [extracellular space] + Potassium [extracellular space] -> H+ [cytosol] + Potassium [cytosol]
   Genes: WP_066430650.1 or (WP_066430649.1 and WP_066430650.1)

18. Lactose transport via proton symport
   H+ [extracellular space] + Lactose [extracellular space] <-> H+ [cytosol] + Lactose [cytosol]

19. L lactate reversible transport via proton symport
   H+ [extracellular space] + L-Lactate [extracellular space] <-> H+ [cytosol] + L-Lactate [cytosol]
   Genes: WP_066427828.1

20. Malate transport via proton symport (3 H)
   3 H+ [extracellular space] + L-Malate [extracellular space] -> 3 H+ [cytosol] + L-Malate [cytosol]
   Genes: WP_066432002.1

21. Maltotetraose transport via ABC system, EC 3.6.3
   ATP [cytosol] + H2O [cytosol] + Maltotetraose [extracellular space] -> ADP [cytosol] + H+ [cytosol] + Maltotetraose [cytosol] + Phosphate [cytosol]

22. Sodium proton antiporter  HNA is 11
   Sodium [cytosol] + H+ [extracellular space] -> H+ [cytosol] + Sodium [extracellular space]
   Genes: WP_066427632.1

23. Ammonia reversible transport
   Ammonium [extracellular space] <-> Ammonium [cytosol]
   Genes: none (spontaneous)

24. NO transport (diffusion)
   Nitric oxide [extracellular space] <-> Nitric oxide [cytosol]

25. O2 transport  diffusion
   O2 [extracellular space] <-> O2 [cytosol]
   Genes: none (spontaneous)

26. Phosphate reversible transport via symport
   H+ [extracellular space] + Phosphate [extracellular space] <-> H+ [cytosol] + Phosphate [cytosol]
   Genes: WP_066427765.1

27. Putrescine/ornithine antiporter
   Ornithine [cytosol] + Putrescine [extracellular space] <-> Putrescine [cytosol] + Ornithine [extracellular space]

28. SO4t4 2
   2 Sodium [extracellular space] + Sulfate [extracellular space] -> 2 Sodium [cytosol] + Sulfate [cytosol]
   Genes: WP_066430596.1

29. Succintate transport via proton symport (3 H)
   3 H+ [extracellular space] + Succinate [extracellular space] -> 3 H+ [cytosol] + Succinate [cytosol]
   Genes: WP_066432002.1

30. Succinate transport via proton symport
   H+ [extracellular space] + Succinate [extracellular space] <-> H+ [cytosol] + Succinate [cytosol]
   Genes: WP_066432002.1

31. Thiamine transport in via proton symport
   H+ [extracellular space] + Thiamin [extracellular space] -> H+ [cytosol] + Thiamin [cytosol]

32. Urea transport via facilitate diffusion
   Urea [extracellular space] <-> Urea [cytosol]

33. Uridine transport in via proton symport
   H+ [extracellular space] + Uridine [extracellular space] -> H+ [cytosol] + Uridine [cytosol]
   Genes: WP_066432049.1